Nitrogen metabolism in Streptomyces griseoaurantiacus M045
Subsystem of EMBL GEMs Streptomyces griseoaurantiacus M045, a genome-scale metabolic model of Streptomyces griseoaurantiacus M045. It holds 5 reactions and 3 genes.
The model file names no subsystems; reactions are grouped by the subsystem or pathway that their identifiers have in BiGG, VMH, KEGG or MetaCyc, so a group may be only a fragment of its pathway.

- CO2 + 5,10-Methylenetetrahydrofolate + NADH + Ammonium -> Glycine + NAD+ + 5,6,7,8-Tetrahydrofolate in the cytosol. GLYCL 2 (EC 2.1.2.10), encoded by WP_006139711.1.
- CO2 + H2O <-> Carbonic acid in the cytosol. Carboxylic acid dissociation, encoded by WP_006142033.1.
- Ubiquinol-8 [cytosol] + Nitrate [periplasm] -> Ubiquinone-8 [cytosol] + H2O [periplasm] + Nitrite [periplasm]. Nitrate reductase (Ubiquinol-8), no gene assigned.
- NADH + 2 Nitric oxide + 2 O2 -> H+ + NAD+ + 2 Nitrate in the cytosol. Nitric oxide dioxygenase (EC 1.14.12.17), encoded by WP_006137797.1.
- NADPH + 2 Nitric oxide + 2 O2 -> H+ + NADP+ + 2 Nitrate in the cytosol. Nitric oxide dioxygenase (EC 1.14.12.17), encoded by WP_006137797.1.